CTP biosynthesis via salvage pathway in Paenibacillus hemerocallicola

Class: Pyrimidine metabolism. Proteins placed by automatic annotation (unreviewed entries).

Sub-pathway: CTP from cytidine
Step 1 of 3: uridine/cytidine kinase (EC 2.7.1.48). Genes: udk (FE784_00955, A0A5C4TGQ9)
  uridine + ATP = UMP + ADP + H(+) [RHEA:16825]
  cytidine + ATP = CMP + ADP + H(+) [RHEA:24674]
